One subsystem of Path2Models BMID000000142359, a genome-scale metabolic model of Fervidicoccus fontis (strain DSM 19380 / VKM B-2539 / Kam940): 6 reactions and 19 genes.
The model assigns no subsystems; reactions are grouped by the KEGG pathway of their KEGG reaction, so a group may be only a fragment of its pathway. Arrows are two-way because the pipeline did not curate directions.

1. acetyl-CoA:acetoacetyl-CoA C-acetyltransferase (thioester-hydrolysing, carboxymethyl-forming), EC 2.3.3.10, 4.1.3.5
   H(+) + CoA + (3S)-3-hydroxy-3-methylglutaryl-CoA(5-) <=> acetoacetyl-CoA(4-) + H2O + acetyl-CoA(4-)  (intracellular)
   Genes: FFONT_RS01565 [FFONT_0319]

2. Acetyl-CoA:acetyl-CoA C-acetyltransferase, EC 2.3.1.16, 2.3.1.9
   CoA + acetoacetyl-CoA(4-) <=> 2 acetyl-CoA(4-)  (intracellular)
   Genes: FFONT_RS01570 [FFONT_0320] or FFONT_RS02985 [FFONT_0606]

3. pyruvate:ferredoxin 2-oxidoreductase (CoA-acetylating), EC 1.2.7.-, 1.2.7.1
   H(+) + CO(2) + reduced ferredoxin + acetyl-CoA(4-) <=> CoA + oxidized ferredoxin + pyruvate  (intracellular)
   Genes: FFONT_RS01600 [FFONT_0326] or FFONT_RS01605 [FFONT_0327] or FFONT_RS01610 [FFONT_0328] or FFONT_RS01615 [FFONT_0329] or FFONT_RS07100 [FFONT_0932] or FFONT_RS04620 [FFONT_0933] or FFONT_RS04625 [FFONT_0934] or FFONT_RS05995 [FFONT_1204] or FFONT_RS06000 [FFONT_1205] or FFONT_RS06005 [FFONT_1206] or FFONT_RS06010 [FFONT_1207] or FFONT_RS04375 [FFONT_0884] or FFONT_RS04380 [FFONT_0885] or lpdA [FFONT_0888]

4. 4-aminobutyrate transaminase (pyruvate dependent), EC 2.6.1.-, 2.6.1.96
   4-oxobutanoate + L-alanine zwitterion <=> 4-aminobutanoate + pyruvate  (intracellular)
   Genes: FFONT_RS04450 [FFONT_0901] or FFONT_RS05490 [FFONT_1107]

5. 4-aminobutanoate:2-oxoglutarate aminotransferase, EC 2.6.1.19
   4-oxobutanoate + L-glutamate <=> 4-aminobutanoate + 2-oxoglutarate  (intracellular)
   Genes: FFONT_RS04450 [FFONT_0901] or FFONT_RS05490 [FFONT_1107]

6. Acetyl-CoA:formate C-acetyltransferase, EC 1.97.1.4, 2.3.1.54
   CoA + pyruvate <=> acetyl-CoA(4-) + formate  (intracellular)
   Genes: FFONT_RS01600 [FFONT_0326] or FFONT_RS01605 [FFONT_0327] or FFONT_RS01610 [FFONT_0328] or FFONT_RS01615 [FFONT_0329] or FFONT_RS04375 [FFONT_0884] or FFONT_RS04380 [FFONT_0885] or lpdA [FFONT_0888] or FFONT_RS07100 [FFONT_0932] or FFONT_RS04620 [FFONT_0933] or FFONT_RS04625 [FFONT_0934] or FFONT_RS05995 [FFONT_1204] or FFONT_RS06000 [FFONT_1205] or FFONT_RS06005 [FFONT_1206] or FFONT_RS06010 [FFONT_1207]

Subsystem: Butanoate metabolism